Folate biosynthesis in Halobacteriovorax marinus SJ

Genome GCF_000210915.2 (Bdellovibrionota); 7 of 9 orthologous groups present.

- FolE2, GTP cyclohydrolase II (COG1469; EC 3.5.4.16): BMS_RS12515 (WP_014245187.1, 306 aa)
- NIF3, GTP cyclohydrolase II (COG0327; EC 3.5.4.16): BMS_RS06765 (WP_014244063.1, 256 aa)
- PhoA, Alkaline phosphatase (COG1785; EC 3.1.3.1): BMS_RS09055 (WP_014244510.1, 543 aa)
- FolK, 7,8-dihydro-6-hydroxymethylpterin-pyrophosphokinase (COG0801; EC 2.7.6.3): BMS_RS16225 (WP_014245907.1, 154 aa)
- FolP, Dihydropteroate synthase (COG0294; EC 2.5.1.15): BMS_RS08415 (WP_014244384.1, 297 aa)
- FolC, Folylpolyglutamate synthase/Dihydrofolate synthase (COG0285; EC 6.3.2.12;EC 6.3.2.17): BMS_RS16925 (WP_014244484.1, 406 aa)
- FolA, Dihydrofolate reductase (COG0262; EC 1.5.1.3): BMS_RS08005 (WP_044557418.1, 163 aa)
Not found in this genome: FolE (COG0302), FolB (COG1539)
